# Chromatin organisation > chromatin remodeling complexes > RVB helicase component

Organism: Chondrus crispus
Source: MapMan bin assignment (Mercator4 X4, Ensembl Plants 39)

Genes assigned to this bin (2):
- CHC_T00008309001 (RuvB-like DNA/RNA helicase reptin)
- CHC_T00008567001 (RuvB-like DNA/RNA helicase pontin)

Identifier: 12.4.3
Parent bin: Chromatin organisation > chromatin remodeling complexes
